Acetyl-CoA biosynthesis in Arcticibacter pallidicorallinus

Class: Metabolic intermediate biosynthesis. Proteins placed by automatic annotation (unreviewed entries).

Sub-pathway: acetyl-CoA from acetate
Step 1 of 2: acetate kinase (EC 2.7.2.1). Genes: ackA (B0I27_11266, A0A2T0TU51)
  acetate + ATP = acetyl phosphate + ADP [RHEA:11352]
Step 2 of 2: phosphate acetyltransferase (EC 2.3.1.8). Genes: B0I27_11267 (A0A2T0TTZ8)
  acetyl-CoA + phosphate = acetyl phosphate + CoA [RHEA:19521]
